A KEGG organism pathway
Organism: Caenorhabditis elegans (nematode) (Eukaryotes > Animals > other Ecdysozoa > Nematodes)
Projected from a reference pathway through KEGG orthologs, so not all of it need apply to this organism.

[Reaction sequence 1 (genes listed for only part of it)]
(1) L-Histidine => Urocanate. L-Histidine <=> Urocanate + Ammonia (R01168, EC 4.3.1.3). Catalysed by histidine ammonia-lyase: haly-1 (CELE_F47B10.2).
(2) Urocanate => 4-Imidazolone-5-propanoate. 4-Imidazolone-5-propanoate <=> Urocanate + H2O (R02914, EC 4.2.1.49). Catalysed by urocanate hydratase: uroc-1 (CELE_Y51H4A.7).
(3) 4-Imidazolone-5-propanoate => N-Formimino-L-glutamate. 4-Imidazolone-5-propanoate + H2O <=> N-Formimino-L-glutamate (R02288, EC 3.5.2.7). Catalysed by imidazolonepropionase: amdh-1 (CELE_T12A2.1).
(4) N-Formimino-L-glutamate => N-Formyl-L-glutamate. Reaction R02286. No gene is listed for this step.
(5) N-Formyl-L-glutamate => L-Glutamate. Reaction R00525. No gene is listed for this step.

[Further reactions]
* Imidazole-4-acetaldehyde => Imidazole-4-acetate. Imidazole-4-acetaldehyde + NAD+ + H2O <=> Imidazole-4-acetate + NADH + H+ (R04065, EC 1.2.1.3). Catalysed by aldehyde dehydrogenase (NAD+): alh-1 (CELE_F54D8.3), alh-2 (CELE_K04F1.15), alh-4 (CELE_T05H4.13), alh-5 (CELE_T08B1.3); aldehyde dehydrogenase family 9 member A1: alh-11 (CELE_F42G9.5), alh-12 (CELE_Y69F12A.2); aldehyde dehydrogenase family 7 member A1: alh-9 (CELE_F01F1.6).
* Carnosine => beta-Alanyl-N(pi)-methyl-L-histidine. S-Adenosyl-L-methionine + Carnosine <=> S-Adenosyl-L-homocysteine + beta-Alanyl-N(pi)-methyl-L-histidine (R02144, EC 2.1.1.22). Catalysed by carnosine N-methyltransferase: Y48E1C.2 (CELE_Y48E1C.2).

[Compounds on the reference map, across all species]
L-Glutamate; 2-Oxoglutarate; L-Aspartate; 5-Phospho-alpha-D-ribose 1-diphosphate; L-Histidine; Carnosine; Histamine; N-Formimino-L-glutamate; Urocanate; L-Histidinol; N-Formyl-L-aspartate; N-Formyl-L-glutamate; L-Histidinol phosphate; N(pi)-Methyl-L-histidine; beta-Alanyl-N(pi)-methyl-L-histidine; 3-(Imidazol-4-yl)-2-oxopropyl phosphate; L-Histidinal; 1-(5-Phospho-D-ribosyl)-ATP; Phosphoribosyl-AMP; Imidazole-4-acetate; Imidazol-5-yl-pyruvate; N-Formimino-L-aspartate; 4-Imidazolone-5-propanoate; 1-(5-Phosphoribosyl)imidazole-4-acetate; D-erythro-1-(Imidazol-4-yl)glycerol 3-phosphate; 1-(5'-Phosphoribosyl)-5-amino-4-imidazolecarboxamide; 5-(5-Phospho-D-ribosylaminoformimino)-1-(5-phosphoribosyl)-imidazole-4-carboxamide; N-(5'-Phospho-D-1'-ribulosylformimino)-5-amino-1-(5''-phospho-D-ribosyl)-4-imidazolecarboxamide; N-Methylhistamine; Imidazole-4-acetaldehyde; (1-Ribosylimidazole)-4-acetate; 4-Imidazolone-5-acetate; 4-(beta-Acetylaminoethyl)imidazole; Hydantoin-5-propionate; Imidazole lactate; Ergothioneine; Thiourocanic acid; 4-Oxoglutaramate; Hercynine; Methylimidazole acetaldehyde; Methylimidazoleacetic acid; N-Carbamyl-L-glutamate; Isoglutamine; Formylisoglutamine; Dihydrourocanate; S-(Hercyn-2-yl)-L-cysteine S-oxide; gamma-L-Glutamyl-S-(hercyn-2-yl)-L-cysteine S-oxide

This pathway is Histidine metabolism - Caenorhabditis elegans (nematode).
KEGG pathway cel00340
Class: Metabolism > Amino acid metabolism

[Related pathways]
* Pentose phosphate pathway; Purine metabolism; Alanine, aspartate and glutamate metabolism
